Organism: Mus musculus (translated from human by orthology)
Evidence: text mining, prediction, high-throughput screens or automatic expansion of pathway diagrams; not curated as such by hand

Text-mined or predicted regulation:
Transcription factors without a cited paper, each regulates transcription of [this gene product]: Ctcf, Ets1, Fos, Foxa1, Gata2, Gata3, Stat1, Tfap2c [PAZAR, DoRothEA confidence D]; Zbtb11 [ReMap, DoRothEA confidence D]

Target: Mettl17
Identifier: Q3U2U7
Protein name: Ribosome assembly protein METTL17, mitochondrial